A KEGG organism pathway
Organism: Bacteroides eggerthii (Prokaryotes > Bacteria > Bacteroidota > Bacteroides)
Genes are placed on KEGG's reference pathway by orthology. The organism may not use every step.

## Interactions and regulation (reference wiring, genes placed by orthology)
- Orthophosphate is linked to INE88_01160 [phoR] (relation type not given).
- D-Glucose 6-phosphate is linked to uhpC_1/uhpC_2 (relation type not given).

## Genes
- INE88_01160: Histidine kinase-, DNA gyrase B-, and HSP90-like ATPase [K07636; EC 2.7.13.3]
- phoB (INE88_01513): Alkaline phosphatase 3 [K01077; EC 3.1.3.1]
- pstS_2 (INE88_04301): Phosphate-binding protein PstS [K02040]
- dnaA (INE88_01139): Chromosomal replication initiator protein DnaA [K02313]
- INE88_01867: D-ala-D-ala dipeptidase [K08641; EC 3.4.13.22]
- uhpC_1 (INE88_00551): Membrane sensor protein UhpC [K07783]
- uhpC_2 (INE88_04176): Membrane sensor protein UhpC [K07783]
- glnB (INE88_04087): Nitrogen regulatory protein P-II [K04751]
- glnA_1 (INE88_00711): Glutamine synthetase [K01915; EC 6.3.1.2]
- glnA_2 (INE88_02968): Glutamine synthetase [K01915; EC 6.3.1.2]
- glnA_3 (INE88_04089): Glutamine synthetase [K01915; EC 6.3.1.2]
- zraR_2 (INE88_01043): Transcriptional regulatory protein ZraR [K07713]
- zraR_3 (INE88_01333): Transcriptional regulatory protein ZraR [K07713]
- zraR_4 (INE88_02179): Transcriptional regulatory protein ZraR [K07713]
- zraR_5 (INE88_02942): Transcriptional regulatory protein ZraR [K07713]
- zraR_7 (INE88_04001): Transcriptional regulatory protein ZraR [K07713]
- atoC_2 (INE88_04201): Regulatory protein AtoC [K07713]
- rpoN (INE88_01987): RNA polymerase sigma-54 factor [K03092]
- glsA1 (INE88_03286): Glutaminase 1 [K01425; EC 3.5.1.2]
- cydA (INE88_03416): Cytochrome bd-I ubiquinol oxidase subunit 1 [K00425; EC 7.1.1.7]
- cydB (INE88_03417): Cytochrome bd-I ubiquinol oxidase subunit 2 [K00426; EC 7.1.1.7]
- INE88_00228: Outer membrane efflux protein [K12340]
- INE88_00540: Outer membrane efflux protein [K12340]
- INE88_00656: Outer membrane efflux protein [K12340]
- INE88_01235: Outer membrane efflux protein [K12340]
- tolC_1 (INE88_01359): Outer membrane protein TolC [K12340]
- INE88_02108: Outer membrane efflux protein [K12340]
- INE88_02223: Outer membrane efflux protein [K12340]
- tolC_2 (INE88_02312): Outer membrane protein TolC [K12340]
- bepC (INE88_03414): Outer membrane efflux protein BepC [K12340]
- INE88_03886: Outer membrane efflux protein [K12340]
- INE88_04075: Outer membrane efflux protein [K12340]
- INE88_00338: Polysaccharide biosynthesis/export protein [K01991]
- INE88_03384: Polysaccharide biosynthesis/export protein [K01991]
- INE88_04232: Polysaccharide biosynthesis/export protein [K01991]
- INE88_04349: Polysaccharide biosynthesis/export protein [K01991]
- INE88_02033: Putative low molecular weight protein-tyrosine-phosphatase [K25307; EC 3.1.3.48]
- ptk_1 (INE88_00337): Tyrosine-protein kinase ptk [K16692; EC 2.7.10.3]
- ptk_2 (INE88_03383): Tyrosine-protein kinase ptk [K16692; EC 2.7.10.3]
- ptk_3 (INE88_04231): Tyrosine-protein kinase ptk [K16692; EC 2.7.10.3]
- ptk_4 (INE88_04348): Tyrosine-protein kinase ptk [K16692; EC 2.7.10.3]
- wecB_1 (INE88_00276): UDP-N-acetylglucosamine 2-epimerase [K01791; EC 5.1.3.14]
- wecB_2 (INE88_00286): UDP-N-acetylglucosamine 2-epimerase [K01791; EC 5.1.3.14]
- wecB_3 (INE88_00325): UDP-N-acetylglucosamine 2-epimerase [K01791; EC 5.1.3.14]
- wecB_4 (INE88_02876): UDP-N-acetylglucosamine 2-epimerase [K01791; EC 5.1.3.14]
- wbpI (INE88_03446): UDP-2,3-diacetamido-2,3-dideoxy-D-glucuronate 2-epimerase [K01791; EC 5.1.3.14]
- wecC_1 (INE88_00277): UDP-N-acetyl-D-mannosamine dehydrogenase [K02472; EC 1.1.1.336]
- wecC_2 (INE88_00287): UDP-N-acetyl-D-mannosamine dehydrogenase [K02472; EC 1.1.1.336]
- wecC_3 (INE88_00333): UDP-N-acetyl-D-mannosamine dehydrogenase [K02472; EC 1.1.1.336]
- pemA (INE88_02593): Pectinesterase A [K01051; EC 3.1.1.11]
- INE88_02595: Pectinesterase [K01051; EC 3.1.1.11]
- INE88_02916: Cellulase (glycosyl hydrolase family 5) [K01179; EC 3.2.1.4]
- algU_2 (INE88_00550): RNA polymerase sigma-H factor [K23514]
- rpoE_1 (INE88_00557): ECF RNA polymerase sigma factor RpoE [K23514]
- sigH_3 (INE88_02007): ECF RNA polymerase sigma factor SigH [K23514]
- sigW_4 (INE88_04184): ECF RNA polymerase sigma factor SigW [K23514]

This pathway is Two-component system - Bacteroides eggerthii.
KEGG pathway beg02020
Class: Environmental Information Processing > Signal transduction
